Organism: Oropetium thomaeum
Source: MapMan bin assignment (PLAZA 5.0)

Genes assigned to this bin (4):
Ot_Chr4_g07903, Ot_Chr7_g23114, Ot_Chr3_g07308, Ot_Chr1_g09314

MapMan bin: Chromatin organisation > nucleosome remodeling > ISWI chromatin remodeling complexes > ISWI-CDD complex > component DDR
Identifier: 12.4.2.4.1
Parent bin: Chromatin organisation > nucleosome remodeling > ISWI chromatin remodeling complexes > ISWI-CDD complex
